IMP biosynthesis via de novo pathway in Clostridium ragsdalei P11

Class: Purine metabolism. Proteins placed by automatic annotation (unreviewed entries).

Sub-pathway: IMP from 5-formamido-1-(5-phospho-D-ribosyl)imidazole-4-carboxamide
Step 1 of 1: IMP cyclohydrolase (EC 3.5.4.10); phosphoribosylaminoimidazolecarboxamide formyltransferase (EC 2.1.2.3). Genes: purH_1 (CLRAG_07900, A0A1A6B061)
  IMP + H2O = 5-formamido-1-(5-phospho-D-ribosyl)imidazole-4-carboxamide [RHEA:18445]
  (6R)-10-formyltetrahydrofolate + 5-amino-1-(5-phospho-beta-D-ribosyl)imidazole-4-carboxamide = 5-formamido-1-(5-phospho-D-ribosyl)imidazole-4-carboxamide + (6S)-5,6,7,8-tetrahydrofolate [RHEA:22192]

Sub-pathway: N(1)-(5-phospho-D-ribosyl)glycinamide from 5-phospho-alpha-D-ribose 1-diphosphate
Step 1 of 2: amidophosphoribosyltransferase (EC 2.4.2.14). Genes: purF_1 (CLRAG_07930, A0A1A6B072)
  5-phospho-beta-D-ribosylamine + L-glutamate + diphosphate = 5-phospho-alpha-D-ribose 1-diphosphate + L-glutamine + H2O [RHEA:14905]
Step 2 of 2: phosphoribosylamine--glycine ligase (EC 6.3.4.13). Genes: purD (CLRAG_07890, A0A1A6B0B5)
  5-phospho-beta-D-ribosylamine + glycine + ATP = N(1)-(5-phospho-beta-D-ribosyl)glycinamide + ADP + phosphate + H(+) [RHEA:17453]

Sub-pathway: N(2)-formyl-N(1)-(5-phospho-D-ribosyl)glycinamide from N(1)-(5-phospho-D-ribosyl)glycinamide (10-formyl THF route)
Step 1 of 1: phosphoribosylglycinamide formyltransferase 1 (EC 2.1.2.2). Genes: purN (CLRAG_07910, A0A1A6B099)
  N(1)-(5-phospho-beta-D-ribosyl)glycinamide + (6R)-10-formyltetrahydrofolate = N(2)-formyl-N(1)-(5-phospho-beta-D-ribosyl)glycinamide + (6S)-5,6,7,8-tetrahydrofolate + H(+) [RHEA:15053]

Sub-pathway: 5-amino-1-(5-phospho-D-ribosyl)imidazole from N(2)-formyl-N(1)-(5-phospho-D-ribosyl)glycinamide
Step 2 of 2: phosphoribosylformylglycinamidine cyclo-ligase (EC 6.3.3.1). Genes: purM (CLRAG_07920, A0A1A6B0C3)
  2-formamido-N(1)-(5-O-phospho-beta-D-ribosyl)acetamidine + ATP = 5-amino-1-(5-phospho-beta-D-ribosyl)imidazole + ADP + phosphate + H(+) [RHEA:23032]

Sub-pathway: 5-amino-1-(5-phospho-D-ribosyl)imidazole-4-carboxylate from 5-amino-1-(5-phospho-D-ribosyl)imidazole (N5-CAIR route)
Step 2 of 2: 5-(carboxyamino)imidazole ribonucleotide mutase (EC 5.4.99.18). Genes: purE (CLRAG_07950, A0A1A6B066)
  5-carboxyamino-1-(5-phospho-D-ribosyl)imidazole + H(+) = 5-amino-1-(5-phospho-D-ribosyl)imidazole-4-carboxylate [RHEA:13193]

Sub-pathway: 5-amino-1-(5-phospho-D-ribosyl)imidazole-4-carboxamide from 5-amino-1-(5-phospho-D-ribosyl)imidazole-4-carboxylate
Step 1 of 2: phosphoribosylaminoimidazolesuccinocarboxamide synthase (EC 6.3.2.6). Genes: purC (CLRAG_07940, A0A1A6B0C0)
  5-amino-1-(5-phospho-D-ribosyl)imidazole-4-carboxylate + L-aspartate + ATP = (2S)-2-[5-amino-1-(5-phospho-beta-D-ribosyl)imidazole-4-carboxamido]succinate + ADP + phosphate + 2 H(+) [RHEA:22628]
Step 2 of 2: adenylosuccinate lyase (EC 4.3.2.2). Genes: purB (CLRAG_10420, A0A1A6AXA1)
  N(6)-(1,2-dicarboxyethyl)-AMP = fumarate + AMP [RHEA:16853]
  (2S)-2-[5-amino-1-(5-phospho-beta-D-ribosyl)imidazole-4-carboxamido]succinate = 5-amino-1-(5-phospho-beta-D-ribosyl)imidazole-4-carboxamide + fumarate [RHEA:23920]
